Oxidative phosphorylation - Rossellomorea aquimaris
KEGG pathway raz00190
Organism: Rossellomorea aquimaris (Prokaryotes > Bacteria > Bacilli > Rossellomorea)
The steps and any description are KEGG's general ones. This genome's genes are matched to them by orthology.
Class: Metabolism > Energy metabolism

## Reactions
* Succinate + Quinone => Fumarate + Hydroquinone. Quinone + Succinate <=> Hydroquinone + Fumarate (R02164, EC 1.3.5.1). Catalysed by succinate dehydrogenase flavoprotein subunit: sdhA (U9J35_16405); succinate dehydrogenase iron-sulfur subunit: sdhB (U9J35_16400); succinate dehydrogenase cytochrome b subunit: U9J35_16410.

## Other genes on the map
* U9J35_18875: NAD(P)/FAD-dependent oxidoreductase [K03885; EC 1.6.5.9]
* U9J35_14155: ubiquinol-cytochrome c reductase iron-sulfur subunit [K03886; EC 7.1.1.8]
* U9J35_14150: cytochrome b6 [K03887; EC 7.1.1.8]
* U9J35_14145: c-type cytochrome [K03888; EC 7.1.1.8]
* cyoE (U9J35_09190): heme o synthase [K02257; EC 2.5.1.141]
* ctaF (U9J35_09210): cytochrome c oxidase subunit IVB [K02277; EC 7.1.1.9]
* U9J35_09205: cytochrome (ubi)quinol oxidase subunit III [K02276; EC 7.1.1.9]
* ctaD (U9J35_09200): cytochrome c oxidase subunit I [K02274; EC 7.1.1.9]
* U9J35_13930: b(o/a)3-type cytochrome-c oxidase subunit 1 [K02274; EC 7.1.1.9]
* coxB (U9J35_09195): cytochrome c oxidase subunit II [K02275; EC 7.1.1.9]
* U9J35_13925: cytochrome c oxidase subunit II [K02275; EC 7.1.1.9]
* U9J35_09185: heme A synthase [K02259; EC 1.17.99.9]
* qoxD (U9J35_19605): cytochrome aa3 quinol oxidase subunit IV [K02829; EC 7.1.1.5]
* qoxC (U9J35_19610): cytochrome aa3 quinol oxidase subunit III [K02828; EC 7.1.1.5]
* qoxB (U9J35_19615): cytochrome aa3 quinol oxidase subunit I [K02827; EC 7.1.1.5]
* qoxA (U9J35_19620): cytochrome aa3 quinol oxidase subunit II [K02826; EC 7.1.1.5]
* U9J35_09010: cytochrome ubiquinol oxidase subunit I [K00425; EC 7.1.1.7]
* U9J35_18235: cytochrome ubiquinol oxidase subunit I [K00425; EC 7.1.1.7]
* U9J35_09015: cytochrome d ubiquinol oxidase subunit II [K00426; EC 7.1.1.7]
* U9J35_18240: cytochrome d ubiquinol oxidase subunit II [K00426; EC 7.1.1.7]
* atpA (U9J35_21630): F0F1 ATP synthase subunit alpha [K02111; EC 7.1.2.2, 7.2.2.1]
* U9J35_02170: hypothetical protein [K02112; EC 7.1.2.2, 7.2.2.1]
* atpD (U9J35_21620): F0F1 ATP synthase subunit beta [K02112; EC 7.1.2.2, 7.2.2.1]
* U9J35_21625: F0F1 ATP synthase subunit gamma [K02115]
* U9J35_21635: F0F1 ATP synthase subunit delta [K02113]
* U9J35_21615: F0F1 ATP synthase subunit epsilon [K02114]
* atpB (U9J35_21650): F0F1 ATP synthase subunit A [K02108]
* U9J35_21640: F0F1 ATP synthase subunit B [K02109]
* atpE (U9J35_21645): F0F1 ATP synthase subunit C [K02110]
* U9J35_20215: manganese-dependent inorganic pyrophosphatase [K15986; EC 3.6.1.1]
* ppaX (U9J35_19825): pyrophosphatase PpaX [K06019; EC 3.6.1.1]

## Modules complete in this genome
* Cytochrome bc1 complex respiratory unit (M00151)
* Cytochrome c oxidase, prokaryotes (M00155)
* Cytochrome aa3-600 menaquinol oxidase (M00416)
* F-type ATPase, prokaryotes and chloroplasts (M00157)
